Organism: Nocardia cyriacigeorgica GUH-2. Proteins placed by automatic annotation (unreviewed entries).

Member. Genes: NOCYR_3608 (H6R284)
  a CDP-1,2-diacyl-sn-glycerol + 1D-myo-inositol 3-phosphate = a 1,2-diacyl-sn-glycero-3-phospho-(1D-myo-inositol-3-phosphate) + CMP + H(+) [RHEA:60504]
  1,2-di-(9Z-octadecenoyl)-sn-glycero-3-cytidine-5'-diphosphate + 1D-myo-inositol 3-phosphate = 1,2-di-(9Z-octadecenoyl)-sn-glycero-3-phospho-(1D-myo-inositol-3-phosphate) + CMP + H(+) [RHEA:61216]

Pathway: phosphatidylinositol phosphate biosynthesis (phospholipid metabolism) in Nocardia cyriacigeorgica GUH-2.
